Organism: Chenopodium quinoa
Source: MapMan bin assignment (PLAZA 5.0)

Genes assigned to this bin (2):
- AUR62030368
- AUR62040851

MapMan bin: RNA biosynthesis > transcriptional regulation > bZIP  transcription factor superfamily > TGA transcription factor activity > transcriptional co-activator (BOP)
Identifier: 15.5.4.4.2
Parent bin: RNA biosynthesis > transcriptional regulation > bZIP  transcription factor superfamily > TGA transcription factor activity
